A KEGG organism pathway
Organism: Bacteroides intestinalis (Prokaryotes > Bacteria > Bacteroidota > Bacteroides)
The steps and any description are KEGG's general ones. This genome's genes are matched to them by orthology.

Genes:
* recJ (DXK01_000805): single-stranded-DNA-specific exonuclease RecJ [K07462; EC 3.1.-.-]
* DXK01_019895: single-stranded DNA-binding protein [K03111]
* ssb (DXK01_014120): single-stranded DNA-binding protein [K03111]
* recF (DXK01_010400): DNA replication and repair protein RecF [K03629]
* recO (DXK01_003245): DNA repair protein RecO [K03584]
* recR (DXK01_017630): recombination protein RecR [K06187]
* recA (DXK01_012560): recombinase RecA [K03553]
* polA (DXK01_004295): DNA polymerase I [K02335; EC 2.7.7.7]
* ruvA (DXK01_021820): Holliday junction branch migration protein RuvA [K03550]
* ruvB (DXK01_004045): Holliday junction branch migration DNA helicase RuvB [K03551; EC 5.6.2.4]
* ruvC (DXK01_020870): crossover junction endodeoxyribonuclease RuvC [K01159; EC 3.1.21.10]
* DXK01_012680: HTH domain-containing protein [K03655; EC 5.6.2.4]
* recG (DXK01_000920): ATP-dependent DNA helicase RecG [K03655; EC 5.6.2.4]
* dnaE (DXK01_009120): DNA polymerase III subunit alpha [K02337; EC 2.7.7.7]
* dnaN (DXK01_014330): DNA polymerase III subunit beta [K02338; EC 2.7.7.7]
* DXK01_001640: DNA polymerase III subunit gamma/tau [K02343; EC 2.7.7.7]
* holA (DXK01_015850): DNA polymerase III subunit delta [K02340; EC 2.7.7.7]
* DXK01_008400: DNA polymerase III subunit delta' [K02341; EC 2.7.7.7]
* DXK01_006730: 3'-5' exonuclease [K02342; EC 2.7.7.7]
* DXK01_007070: 3'-5' exonuclease [K02342; EC 2.7.7.7]
* DXK01_014335: 3'-5' exonuclease [K02342; EC 2.7.7.7]
* priA (DXK01_007555): primosomal protein N' [K04066; EC 5.6.2.4]

This pathway is Homologous recombination - Bacteroides intestinalis.
KEGG pathway bis03440
Class: Genetic Information Processing > Replication and repair

Homologous recombination (HR) is essential for the accurate repair of DNA double-strand breaks (DSBs), potentially lethal lesions. HR takes place in the late S-G2 phase of the cell cycle and involves the generation of a single-stranded region of DNA, followed by strand invasion, formation of a Holliday junction, DNA synthesis using the intact strand as a template, branch migration and resolution. It is investigated that RecA/Rad51 family proteins play a central role. The breast cancer susceptibility protein Brca2 and the RecQ helicase BLM (Bloom syndrome mutated) are tumor suppressors that maintain genome integrity, at least in part, through HR.
